Pathway: Alanine, aspartate and glutamate metabolism - Mycolicibacter virginiensis
KEGG pathway mvm00250
Organism: Mycolicibacter virginiensis (Prokaryotes > Bacteria > Actinomycetota > Mycolicibacter)
Derived from the reference map by orthology, which does not show that the pathway is active here.
Class: Metabolism > Amino acid metabolism

GABA (gamma-Aminobutyrate) shunt (module M00027, complete in this genome):
(1) L-Glutamate => 4-Aminobutanoate. L-Glutamate <=> 4-Aminobutanoate + CO2 (R00261, EC 4.1.1.15). Catalysed by glutamate decarboxylase: MJO54_18425.
(2) 4-Aminobutanoate <=> Succinate semialdehyde. 4-Aminobutanoate + 2-Oxoglutarate <=> Succinate semialdehyde + L-Glutamate (R01648, EC 2.6.1.19). Catalysed by 4-aminobutyrate aminotransferase / (S)-3-amino-2-methylpropionate transaminase / 5-aminovalerate transaminase: gabT (MJO54_13200).
(3) Succinate semialdehyde => Succinate. Succinate semialdehyde + NAD+ + H2O <=> Succinate + NADH + H+ (R00713, EC 1.2.1.16). Catalysed by succinate-semialdehyde dehydrogenase / glutarate-semialdehyde dehydrogenase: MJO54_01090, MJO54_20550. Alternatively: Succinate semialdehyde + NADP+ + H2O <=> Succinate + NADPH + H+ (R00714, EC 1.2.1.16, 1.2.1.79). Catalysed by succinate-semialdehyde dehydrogenase / glutarate-semialdehyde dehydrogenase: MJO54_01090, MJO54_20550.

Further reactions:
L-Glutamate <=> Ammonia + 2-Oxoglutarate. L-Glutamate + NAD+ + H2O <=> 2-Oxoglutarate + Ammonia + NADH + H+ (R00243, EC 1.4.1.2). Catalysed by glutamate dehydrogenase: MJO54_07850.
L-Glutamate <=> Ammonia + 2-Oxoglutarate. L-Glutamate + NADP+ + H2O <=> 2-Oxoglutarate + Ammonia + NADPH + H+ (R00248, EC 1.4.1.13, 1.4.1.4). Catalysed by glutamate dehydrogenase (NADP+): gdhA (MJO54_05385); glutamate synthase (NADPH) large chain: gltB (MJO54_22845); glutamate synthase (NADPH) small chain: MJO54_22840.
L-Glutamine + 2-Oxoglutarate => L-Glutamate. 2 L-Glutamate + NADP+ <=> L-Glutamine + 2-Oxoglutarate + NADPH + H+ (R00114, EC 1.4.1.13). Catalysed by glutamate synthase (NADPH) large chain: gltB; glutamate synthase (NADPH) small chain: MJO54_22840.
L-Glutamate => L-Glutamine. ATP + L-Glutamate + Ammonia <=> ADP + Orthophosphate + L-Glutamine (R00253, EC 6.3.1.2). Catalysed by glutamine synthetase: glnA (MJO54_09430), glnA (MJO54_09455), MJO54_14745, glnA (MJO54_22850).
L-Glutamine => Ammonia + L-Glutamate. L-Glutamine + H2O <=> L-Glutamate + Ammonia (R00256, EC 3.5.1.2, 6.3.5.5). Catalysed by glutaminase: glsA (MJO54_07310); carbamoyl-phosphate synthase large subunit: carB (MJO54_12890); carbamoyl-phosphate synthase small subunit: carA (MJO54_12895); phosphoribosylformylglycinamidine synthase subunit PurQ / glutaminase: purQ (MJO54_20095).
L-Glutamine => Carbamoyl phosphate. 2 ATP + L-Glutamine + HCO3- + H2O <=> 2 ADP + Orthophosphate + L-Glutamate + Carbamoyl phosphate (R00575, EC 6.3.5.5). Catalysed by carbamoyl-phosphate synthase large subunit: carB; carbamoyl-phosphate synthase small subunit: carA.
L-Glutamine => D-Glucosamine 6-phosphate. L-Glutamine + D-Fructose 6-phosphate <=> L-Glutamate + D-Glucosamine 6-phosphate (R00768, EC 2.6.1.16). Catalysed by glutamine---fructose-6-phosphate transaminase (isomerizing): glmS (MJO54_18495).
L-Glutamine => 5-Phosphoribosylamine. 5-Phosphoribosylamine + Diphosphate + L-Glutamate <=> L-Glutamine + 5-Phospho-alpha-D-ribose 1-diphosphate + H2O (R01072, EC 2.4.2.14). Catalysed by amidophosphoribosyltransferase: purF (MJO54_20055).
(S)-1-Pyrroline-5-carboxylate <=> L-Glutamate. (S)-1-Pyrroline-5-carboxylate + NAD+ + 2 H2O <=> L-Glutamate + NADH + H+ (R00707, EC 1.2.1.88). Catalysed by 1-pyrroline-5-carboxylate dehydrogenase: pruA (MJO54_06625).
(S)-1-Pyrroline-5-carboxylate <=> L-Glutamate. (S)-1-Pyrroline-5-carboxylate + NADP+ + 2 H2O <=> L-Glutamate + NADPH + H+ (R00708, EC 1.2.1.88). Catalysed by 1-pyrroline-5-carboxylate dehydrogenase: pruA.
L-Alanine <=> Pyruvate. L-Alanine + 2-Oxoglutarate <=> Pyruvate + L-Glutamate (R00258, EC 2.6.1.2). Catalysed by alanine-synthesizing transaminase: MJO54_01680.
L-Aspartate => Oxaloacetate. L-Aspartate + H2O + Oxygen <=> Oxaloacetate + Ammonia + Hydrogen peroxide (R00357, EC 1.4.3.16). Catalysed by L-aspartate oxidase: MJO54_12085.
L-Asparagine => L-Aspartate. L-Asparagine + H2O <=> L-Aspartate + Ammonia (R00485, EC 3.5.1.1). Catalysed by L-asparaginase: MJO54_12245.
L-Aspartate <=> L-Asparagine. ATP + L-Aspartate + L-Glutamine + H2O <=> AMP + Diphosphate + L-Asparagine + L-Glutamate (R00578, EC 6.3.5.4). Catalysed by asparagine synthase (glutamine-hydrolysing): asnB (MJO54_09555).
L-Aspartate => N6-(1,2-Dicarboxyethyl)-AMP. GTP + IMP + L-Aspartate <=> GDP + Orthophosphate + N6-(1,2-Dicarboxyethyl)-AMP (R01135, EC 6.3.4.4). Catalysed by adenylosuccinate synthase: MJO54_01875.
N6-(1,2-Dicarboxyethyl)-AMP => Fumarate. N6-(1,2-Dicarboxyethyl)-AMP <=> Fumarate + AMP (R01083, EC 4.3.2.2). Catalysed by adenylosuccinate lyase: purB (MJO54_20155).
L-Aspartate => N-Carbamoyl-L-aspartate. Carbamoyl phosphate + L-Aspartate <=> Orthophosphate + N-Carbamoyl-L-aspartate (R01397, EC 2.1.3.2). Catalysed by aspartate carbamoyltransferase catalytic subunit: MJO54_12910.
L-Aspartate => N-(L-Arginino)succinate. ATP + L-Citrulline + L-Aspartate <=> AMP + Diphosphate + N-(L-Arginino)succinate (R01954, EC 6.3.4.5). Catalysed by argininosuccinate synthase: MJO54_10520.
N-(L-Arginino)succinate => Fumarate. N-(L-Arginino)succinate <=> Fumarate + L-Arginine (R01086, EC 4.3.2.1). Catalysed by argininosuccinate lyase: argH (MJO54_10525).

Compounds on the reference map, across all species:
Ammonia; Pyruvate; L-Glutamate; 2-Oxoglutarate; Oxaloacetate; L-Alanine; Succinate; L-Aspartate; L-Glutamine; Fumarate; L-Asparagine; Citrate; Carbamoyl phosphate; Succinate semialdehyde; 4-Aminobutanoate; D-Glucosamine 6-phosphate; D-Aspartate; N-Carbamoyl-L-aspartate; 2-Oxoglutaramate; N-Acetyl-L-aspartate; 2-Oxosuccinamate; 5-Phosphoribosylamine; N-(L-Arginino)succinate; N6-(1,2-Dicarboxyethyl)-AMP; (S)-1-Pyrroline-5-carboxylate; N-Acetylaspartylglutamate; beta-Citryl-L-glutamate; N-Acetylaspartylglutamylglutamate

Modules complete in this genome:
GABA (gamma-Aminobutyrate) shunt (M00027)

Related pathways:
Glycolysis / Gluconeogenesis; Citrate cycle (TCA cycle); Arginine biosynthesis; Purine metabolism; Pyrimidine metabolism; Glycine, serine and threonine metabolism; Monobactam biosynthesis; Lysine biosynthesis; Arginine and proline metabolism; Histidine metabolism; beta-Alanine metabolism; Cyanoamino acid metabolism; D-Amino acid metabolism; Glutathione metabolism; Amino sugar and nucleotide sugar metabolism; Pyruvate metabolism; Glyoxylate and dicarboxylate metabolism; Butanoate metabolism; C5-Branched dibasic acid metabolism; Nicotinate and nicotinamide metabolism; Pantothenate and CoA biosynthesis; Porphyrin metabolism; Nitrogen metabolism
